Pathway: beta-Lactam resistance - Dickeya fangzhongdai DSM 101947
KEGG pathway dfn01501
Organism: Dickeya fangzhongdai DSM 101947 (Prokaryotes > Bacteria > Enterobacteria > Dickeya)
Derived from the reference map by orthology, which does not show that the pathway is active here.
Class: Human Diseases > Drug resistance: antimicrobial

[Interactions and regulation (reference wiring, genes placed by orthology)]
* CVE23_13645 [ompF]/CVE23_13650 [ompF] activates beta-Lactam antibiotics.
* beta-Lactam antibiotics inhibits CVE23_20555 [mrcA], CVE23_06560 [mrdA], CVE23_07875 [ftsI]/CVE23_18885 [ftsI] and the complex of CVE23_06110 [acrB]/CVE23_14550 [acrB]/CVE23_07760 [adeB] + CVE23_06115 [acrA]/CVE23_14555 [acrA]/CVE23_07765 [adeA] + CVE23_01785 [tolC]/CVE23_04945 [tolC]/CVE23_14545 [oprM].
* beta-Lactam antibiotics indirectly activates CVE23_05985 [ampG] and oppD group (oppD, CVE23_10925 [oppA], CVE23_12995 [oppA], CVE23_13210 [oppA], CVE23_10930 [oppB], CVE23_10935 [oppC], CVE23_10945 [oppF]).
* oppD group indirectly activates CVE23_13795 [nagZ].
* CVE23_05985 [ampG] indirectly activates CVE23_13795 [nagZ].
* CVE23_07770 [adeR] indirectly activates CVE23_07765 [adeA] and CVE23_07760 [adeB].

[Genes]
* CVE23_13645: porin [K09476]
* CVE23_13650: porin [K09476]
* CVE23_05985: muropeptide transporter AmpG [K08218]
* CVE23_13795: beta-N-acetylhexosaminidase [K01207; EC 3.2.1.52]
* CVE23_10925: oligopeptide ABC transporter substrate-binding protein OppA [K15580]
* CVE23_12995: oligopeptide ABC transporter substrate-binding protein OppA [K15580]
* CVE23_13210: oligopeptide ABC transporter substrate-binding protein OppA [K15580]
* CVE23_10930: oligopeptide ABC transporter permease OppB [K15581]
* CVE23_10935: oligopeptide ABC transporter permease OppC [K15582]
* oppD (CVE23_10940): oligopeptide ABC transporter ATP-binding protein OppD [K15583]
* CVE23_10945: oligopeptide ABC transporter ATP-binding protein OppF [K10823]
* CVE23_06115: MexE family multidrug efflux RND transporter periplasmic adaptor subunit [K03585]
* CVE23_14555: efflux RND transporter periplasmic adaptor subunit [K03585]
* CVE23_06110: multidrug efflux RND transporter permease subunit [K18138]
* CVE23_14550: hydrophobe/amphiphile efflux-1 family RND transporter [K18138]
* CVE23_14545: transporter [K18139]
* CVE23_07770: DNA-binding response regulator [K18144]
* CVE23_07765: efflux transporter periplasmic adaptor subunit [K18145]
* CVE23_07760: multidrug efflux RND transporter permease subunit [K18146]
* CVE23_01785: outer membrane channel protein TolC [K12340]
* CVE23_04945: hypothetical protein [K12340]
* CVE23_20555: carboxypeptidase/penicillin-binding protein 1A [K05366; EC 2.4.99.28, 3.4.16.4]
* CVE23_06560: penicillin-binding protein 2 [K05515; EC 3.4.16.4]
* CVE23_07875: peptidoglycan synthase [K03587; EC 3.4.16.4]
* CVE23_18885: peptidoglycan glycosyltransferase FtsI [K03587; EC 3.4.16.4]
